One subsystem of EMBL GEMs Streptomyces indicus CGMCC 4 5727, a genome-scale metabolic model of Streptomyces indicus CGMCC 4 5727: 3 reactions and 7 genes.
The model file names no subsystems; reactions are grouped by the subsystem or pathway that their identifiers have in BiGG, VMH, KEGG or MetaCyc, so a group may be only a fragment of its pathway.

- D-Glyceraldehyde + H+ + NADPH -> Glycerol + NADP+ in the cytosol. Alcohol dehydrogenase  glycerol  NADP (EC 1.1.1.72), encoded by WP_093608012.1 or WP_093610808.1.
- ATP + Dihydroxyacetone -> ADP + Dihydroxyacetone phosphate + H+ in the cytosol. Dihydroxyacetone kinase (EC 2.7.1.29), encoded by WP_093608466.1.
- D-Glyceraldehyde + H2O + NAD+ -> (R)-Glycerate + 2 H+ + NADH in the cytosol. D-Glyceraldehyde dehydrogenase (EC 1.2.1.3), encoded by WP_093607693.1 or WP_093611855.1 or WP_093612015.1 or WP_093616155.1.

Genes: WP_093608012.1, WP_093610808.1, WP_093608466.1, WP_093607693.1, WP_093611855.1, WP_093612015.1, WP_093616155.1

Subsystem: Glycerolipid metabolism